# Taf4b
Organism: Rattus norvegicus (translated from human by orthology)
Evidence: text mining, prediction, high-throughput screens or automatic expansion of pathway diagrams; not curated as such by hand
Identifier: F1LT11

Text-mined or predicted regulation:
1. Tbp induces transcription of Taf4b [ExTRI; PMID 16088961, 17888567]
2. Myc (Myc proto-oncogene protein) induces transcription of Taf4b [ENCODE-proximal, ExTRI, GEREDB; PMID 19020761]
3. Transcription factors without a cited paper, each regulates transcription of Taf4b: A0A8I5ZMQ8, A6IHU9, E2f4, Egr1, Ets1, Fos, Foxa1, Gata3, Hnf4a, Mitf, Tfap2c [PAZAR, DoRothEA confidence D]; A0A8I5ZY95 [RegNetwork, TRED, DoRothEA confidence D]; Max [ENCODE-proximal]